Pathway: Methane metabolism - Halomonas alkalicola
KEGG pathway halw00680
Organism: Halomonas alkalicola (Prokaryotes > Bacteria > other Gammaproteobacteria > Halomonas)
Genes are placed on KEGG's reference pathway by orthology. The organism may not use every step.
Class: Metabolism > Energy metabolism

Methane is metabolized principally by methanotrophs and methanogens in the global carbon cycle. Methanotrophs consume methane as the only source of carbon, while methanogens produce methane as a metabolic byproduct. Methylotrophs, which are microorganisms that can obtain energy for growth by oxidizing one-carbon compounds, such as methanol and methane, are situated between methanotrophs and methanogens. Methanogens can obtain energy for growth by converting a limited number of substrates to methane under anaerobic conditions. Three types of methanogenic pathways are known: CO2 to methane, methanol to methane, and acetate to methane. Methanogens use 2-mercaptoethanesulfonate (CoM; coenzyme M) as the terminal methyl carrier in methanogenesis and have four enzymes for CoM biosynthesis. Coenzyme B-Coenzyme M heterodisulfide reductase (Hdr), requiring for the final reaction steps of methanogenic pathway, is divided into two types: cytoplasmic HdrABC in most methanogens and membrane-bound HdrED in Methanosarcina species. In methanotrophs and methyltrophs methane is oxidized to form formaldehyde, which is at the diverging point for further oxidation to CO2 for energy source and assimilation for biosynthesis. There are three pathways that convert formaldehyde to C2 or C3 compounds: serine pathway, ribulose monophosphate pathway, and xylulose monophosphate pathway. The first two pathways are found in prokaryotes and the third is found in yeast. As a special case of methylotrophs, various amines can be used as carbon sources in trimethylamine metabolism.

Serine biosynthesis, glycerate-3P => serine (module M00020, complete in this genome)
Step 1: 3-Phospho-D-glycerate => 3-Phosphonooxypyruvate. 3-Phospho-D-glycerate + NAD+ <=> 3-Phosphonooxypyruvate + NADH + H+ (R01513, EC 1.1.1.95). Catalysed by D-3-phosphoglycerate dehydrogenase / 2-oxoglutarate reductase: serA (B6N23_09600), B6N23_13120.
Step 2: 3-Phosphonooxypyruvate => O-Phospho-L-serine. O-Phospho-L-serine + 2-Oxoglutarate <=> 3-Phosphonooxypyruvate + L-Glutamate (R04173, EC 2.6.1.52). Catalysed by phosphoserine aminotransferase: serC (B6N23_01845).
Step 3: O-Phospho-L-serine => L-Serine. O-Phospho-L-serine + H2O <=> L-Serine + Orthophosphate (R00582, EC 3.1.3.3). Catalysed by phosphoserine phosphatase: serB (B6N23_14705).

Formaldehyde assimilation, serine pathway (module M00346, partly present)
Step 1: Glycine => L-Serine. 5,10-Methylenetetrahydrofolate + Glycine + H2O <=> Tetrahydrofolate + L-Serine (R00945, EC 2.1.2.1). Catalysed by glycine hydroxymethyltransferase: glyA (B6N23_10850), glyA (B6N23_14170).
Step 2: L-Serine => Hydroxypyruvate. Reaction R00588. No gene is listed for this step.
Step 3: Hydroxypyruvate => D-Glycerate. D-Glycerate + NAD+ <=> Hydroxypyruvate + NADH + H+ (R01388, EC 1.1.1.29). Catalysed by glycerate dehydrogenase: B6N23_00900.
Step 4: D-Glycerate => 2-Phospho-D-glycerate. D-Glycerate + ATP <=> 2-Phospho-D-glycerate + ADP (R08572, EC 2.7.1.165). Catalysed by glycerate 2-kinase: B6N23_13610.
Step 5: 2-Phospho-D-glycerate <=> Phosphoenolpyruvate. 2-Phospho-D-glycerate <=> Phosphoenolpyruvate + H2O (R00658, EC 4.2.1.11). Catalysed by enolase 1/2/3: eno (B6N23_03960), eno (B6N23_12490).
Step 6: Phosphoenolpyruvate => Oxaloacetate. Orthophosphate + Oxaloacetate <=> H2O + Phosphoenolpyruvate + CO2 (R00345, EC 4.1.1.31). Catalysed by phosphoenolpyruvate carboxylase: ppc (B6N23_03460).
Step 7: Oxaloacetate => (S)-Malate. (S)-Malate + NAD+ <=> Oxaloacetate + NADH + H+ (R00342, EC 1.1.1.37). Catalysed by malate dehydrogenase: B6N23_14360.
Step 8: (S)-Malate => L-Malyl-CoA. Reaction R01256. No gene is listed for this step.
Step 9: L-Malyl-CoA => Glyoxylate. Reaction R00473. No gene is listed for this step.
Step 10: Glyoxylate => Glycine. Reaction R00588. No gene is listed for this step.

Formaldehyde assimilation, ribulose monophosphate pathway (module M00345, partly present)
Step 1: D-Ribulose 5-phosphate + Formaldehyde => D-arabino-Hex-3-ulose 6-phosphate. Reaction R05338. No gene is listed for this step.
Step 2: D-arabino-Hex-3-ulose 6-phosphate => D-Fructose 6-phosphate. Reaction R05339. No gene is listed for this step.
Step 3: D-Fructose 6-phosphate => D-Fructose 1,6-bisphosphate. ATP + D-Fructose 6-phosphate <=> ADP + D-Fructose 1,6-bisphosphate (R00756, EC 2.7.1.11). Catalysed by ATP-dependent phosphofructokinase / diphosphate-dependent phosphofructokinase: B6N23_16400.
Step 4: D-Fructose 1,6-bisphosphate <=> D-Glyceraldehyde 3-phosphate. D-Fructose 1,6-bisphosphate <=> Glycerone phosphate + D-Glyceraldehyde 3-phosphate (R01068, EC 4.1.2.13). Catalysed by fructose-bisphosphate aldolase, class II: fba (B6N23_11315).

Further reactions
  Acetate <=> Acetyl phosphate. ATP + Acetate <=> ADP + Acetyl phosphate (R00315, EC 2.7.2.1). Catalysed by acetate kinase: B6N23_05635, B6N23_11155.
  Acetyl phosphate <=> Acetyl-CoA. Acetyl-CoA + Orthophosphate <=> CoA + Acetyl phosphate (R00230, EC 2.3.1.8). Catalysed by phosphate acetyltransferase: B6N23_11160; phosphate acetyltransferase: pta (B6N23_05640).
  Acetate <=> Acetyl-CoA. ATP + Acetate + CoA <=> AMP + Diphosphate + Acetyl-CoA (R00235, EC 6.2.1.1). Catalysed by acetyl-CoA synthetase: B6N23_16130.
  (2R)-3-Sulfolactate => 3-Sulfopyruvate. (2R)-3-Sulfolactate + NAD+ <=> 3-Sulfopyruvate + NADH + H+ (R07136, EC 1.1.1.37). Catalysed by malate dehydrogenase: B6N23_14360.
  L-Serine => 5,10-Methylenetetrahydromethanopterin. L-Serine + 5,6,7,8-Tetrahydromethanopterin <=> 5,10-Methylenetetrahydromethanopterin + Glycine + H2O (R09099, EC 2.1.2.1). Catalysed by glycine hydroxymethyltransferase: glyA.
  2-Phospho-D-glycerate <=> 3-Phospho-D-glycerate (R01518, EC 5.4.2.12). Catalysed by 2,3-bisphosphoglycerate-independent phosphoglycerate mutase: B6N23_03965, B6N23_03970.
  Formate => CO2. Formate + NAD+ <=> H+ + CO2 + NADH (R00519, EC 1.17.1.9). Catalysed by formate dehydrogenase major subunit: B6N23_06385; formate dehydrogenase iron-sulfur subunit: fdh3B (B6N23_00495); formate dehydrogenase subunit gamma: B6N23_00490; formate dehydrogenase beta subunit: B6N23_06390.
  Pyruvate => Phosphoenolpyruvate. ATP + Pyruvate + H2O <=> AMP + Phosphoenolpyruvate + Orthophosphate (R00199, EC 2.7.9.2). Catalysed by pyruvate, water dikinase: ppsA (B6N23_03335).
  S-(Hydroxymethyl)glutathione => S-Formylglutathione. S-(Hydroxymethyl)glutathione + NAD+ <=> S-Formylglutathione + NADH + H+ (R06983, EC 1.1.1.284). Catalysed by S-(hydroxymethyl)glutathione dehydrogenase / alcohol dehydrogenase: B6N23_06410.
  S-Formylglutathione => Formate. S-Formylglutathione + H2O <=> Formate + Glutathione (R00527, EC 3.1.2.12). Catalysed by S-formylglutathione hydrolase: fghA (B6N23_06405).
  Methylamine => N-Methyl-L-glutamate. Methylamine + L-Glutamate <=> Ammonia + N-Methyl-L-glutamate (R01586, EC 2.1.1.21). Catalysed by methylamine---glutamate N-methyltransferase subunit C: B6N23_03095.

Compounds on the reference map, across all species
CO2; Pyruvate; Acetyl-CoA; Acetate; Oxaloacetate; Glycine; Glyoxylate; Formate; L-Serine; Formaldehyde; Phosphoenolpyruvate; L-Tyrosine; D-Fructose 6-phosphate; Tetrahydrofolate; Glycerone phosphate; D-Glyceraldehyde 3-phosphate; Methanol; 5,10-Methylenetetrahydrofolate; (S)-Malate; Hydroxypyruvate; Glycerone; 3-Phospho-D-glycerate; D-Ribulose 5-phosphate; Methylamine; Acetyl phosphate; D-Xylulose 5-phosphate; CO; D-Glycerate; 2-Oxoadipate; D-Fructose 1,6-bisphosphate; Tyramine; Dimethylamine; Trimethylamine; Sulfoacetaldehyde; 2-Phospho-D-glycerate; Methanofuran; Coenzyme F420; Formylmethanofuran; O-Phospho-L-serine; S-Formylglutathione; N-Methyl-L-glutamate; Reduced coenzyme F420; Trimethylamine N-oxide; 5,6,7,8-Tetrahydromethanopterin; 5-Formyl-5,6,7,8-tetrahydromethanopterin; Methane; 3-Phosphonooxypyruvate; Coenzyme M; 2-(Methylthio)ethanesulfonate; 5,10-Methenyltetrahydromethanopterin; L-Malyl-CoA; 5,10-Methylenetetrahydromethanopterin; 5-Methyl-5,6,7,8-tetrahydromethanopterin; Coenzyme B; 5-Amino-6-(1-D-ribitylamino)uracil; Coenzyme M 7-mercaptoheptanoylthreonine-phosphate heterodisulfide; 3-Sulfopyruvate; D-arabino-Hex-3-ulose 6-phosphate; (2R)-O-Phospho-3-sulfolactate; (2R)-3-Sulfolactate; S-(Hydroxymethyl)glutathione; (R)-(Homo)2-citrate; 2-Oxopimelate; 2-Oxosuberate; 7-Oxoheptanoic acid; 7-Mercaptoheptanoic acid; 7-Mercaptoheptanoylthreonine; (-)-threo-Iso(homo)2-citrate; (R)-(Homo)3-citrate; (-)-threo-Iso(homo)3-citrate; 5-Methyl-H4SPT; Tetrahydrosarcinapterin; Coenzyme F420-3; Coenzyme F420-1; Coenzyme F420-0; 7,8-Didemethyl-8-hydroxy-5-deazariboflavin; (2S)-Lactyl-2-diphospho-5'-guanosine; (2S)-2-Phospholactate; cis-(Homo)2-aconitate; cis-(Homo)3-aconitate; gamma-Glutamyltyramine; (5-Formylfuran-3-yl)methyl phosphate; [5-(Aminomethyl)furan-3-yl]methyl phosphate; [5-(Aminomethyl)furan-3-yl]methyl diphosphate; (4-{4-[2-(gamma-L-Glutamylamino)ethyl]phenoxymethyl}furan-2-yl)methanamine; 5-Amino-5-(4-hydroxybenzyl)-6-(D-ribitylimino)-5,6-dihydrouracil; Dehydro coenzyme F420-0; Enolpyruvoyl-2-diphospho-5'-guanosine

Modules complete in this genome
  Serine biosynthesis, glycerate-3P => serine (M00020)

Related pathways
  Glycolysis / Gluconeogenesis; Pentose phosphate pathway; Glycine, serine and threonine metabolism; Lysine biosynthesis; Glyoxylate and dicarboxylate metabolism; Other carbon fixation pathways; Riboflavin metabolism; Folate biosynthesis; Nitrogen metabolism; Sulfur metabolism
